Organism: Pisum sativum
Source: MapMan bin assignment (PLAZA 5.0)

Component ASH2 (2):
Psat7g172280, Psat7g172360

Component RBL (3):
Psat2g059840 Psat4g180480 Psat4g200760

Component WDR5 (3):
Psat0s2006g0120, Psat0s2006g0160, Psat6g060720

Auxiliary component S2Lb (1):
Psat4g117480

MapMan bin: Chromatin organisation > post-translational histone modification > histone lysine methylation > COMPASS histone trimethylation complex
Identifier: 12.3.3.1
Parent bin: Chromatin organisation > post-translational histone modification > histone lysine methylation
Child terms with annotated genes: Chromatin organisation > post-translational histone modification > histone lysine methylation > COMPASS histone trimethylation complex > component ASH2 (2); Chromatin organisation > post-translational histone modification > histone lysine methylation > COMPASS histone trimethylation complex > component RBL (3); Chromatin organisation > post-translational histone modification > histone lysine methylation > COMPASS histone trimethylation complex > component WDR5 (3); Chromatin organisation > post-translational histone modification > histone lysine methylation > COMPASS histone trimethylation complex > auxiliary component S2Lb (1)
